Pyrimidine degradation in Pseudocitrobacter corydidari

Genome GCF_021172065.1 (Gammaproteobacteria); 7 of 7 orthologous groups present.

- SsuD, Pyrimidine monooxygenase RutA (COG2141; EC 1.14.99.46): G163CM_RS07800 (WP_231827622.1, 468 aa), G163CM_RS07810 (WP_231827624.1, 390 aa), G163CM_RS08630 (WP_231827721.1, 465 aa), G163CM_RS11455 (WP_015965455.1, 448 aa), G163CM_RS20805 (WP_015962875.1, 335 aa)
- PncA, Ureidoacrylate amidohydrolase (COG1335; EC 3.5.1.110): G163CM_RS04040 (WP_231827002.1, 188 aa), G163CM_RS07760 (WP_015964784.1, 213 aa), G163CM_RS08465 (WP_231827697.1, 225 aa), G163CM_RS12335 (WP_015965623.1, 213 aa)
- RidA, Enamine deaminase RidA (COG0251; EC 3.5.99.10): G163CM_RS01335 (WP_231826589.1, 130 aa), G163CM_RS04355 (WP_015964080.1, 114 aa), G163CM_RS08830 (WP_231827745.1, 125 aa), G163CM_RS15240 (WP_015966134.1, 128 aa), G163CM_RS21000 (WP_015962903.1, 131 aa)
- NfnB, Malonic semialdehyde reductase (COG0778; EC 1.1.1.298): G163CM_RS07745 (WP_231827614.1, 183 aa), G163CM_RS09740 (WP_231828354.1, 240 aa), G163CM_RS11400 (WP_231828259.1, 217 aa)
- YdfG, 3-hydroxy acid dehydrogenase (COG4221; 1.1.1.298;EC 1.1.1.381): G163CM_RS06395 (WP_015964444.1, 249 aa)
- RutF, NADH-flavin reductase (COG1853; EC 1.5.1.42): G163CM_RS01500 (WP_015963582.1, 166 aa), G163CM_RS05800 (WP_231827206.1, 190 aa), G163CM_RS10105 (WP_231827947.1, 205 aa), G163CM_RS11920 (WP_231825105.1, 181 aa), G163CM_RS14935 (WP_231825488.1, 170 aa)
- UraA, Xanthine/uracil permease (COG2233): G163CM_RS00855 (WP_015963458.1, 429 aa), G163CM_RS18340 (WP_015343983.1, 463 aa), G163CM_RS19005 (WP_231825967.1, 441 aa)
